MapMan bin: RNA biosynthesis > RNA polymerase III-dependent transcription > regulatory protein (MAF1)
Species: Utricularia gibba
Database: MapMan bin assignment (PLAZA 5.0)
Identifier: 15.4.7
Parent bin: RNA biosynthesis > RNA polymerase III-dependent transcription

Genes assigned to this bin (1):
- unitig_0.g2334
